Tricarboxylic acid cycle in Rubricoccus marinus

Class: Carbohydrate metabolism. Proteins placed by automatic annotation (unreviewed entries).

Sub-pathway: isocitrate from oxaloacetate
Step 1 of 2: citrate synthase (unknown stereospecificity) (EC 2.3.3.16); citrate (Si)-synthase (EC 2.3.3.1). Genes: BSZ36_14355 (A0A259U258)
  oxaloacetate + acetyl-CoA + H2O = citrate + CoA + H(+) [RHEA:16845]
Step 2 of 2: aconitate hydratase (EC 4.2.1.3); 2-methylisocitrate dehydratase (EC 4.2.1.99). Genes: BSZ36_01630 (A0A259TVS5)
  citrate = D-threo-isocitrate [RHEA:10336]
  (2S,3R)-3-hydroxybutane-1,2,3-tricarboxylate = 2-methyl-cis-aconitate + H2O [RHEA:17941]

Sub-pathway: succinyl-CoA from 2-oxoglutarate (dehydrogenase route)
Step 1 of 1: dihydrolipoyllysine-residue succinyltransferase (EC 2.3.1.61). Genes: kgd (BSZ36_01225, A0A259TVW9)
  N(6)-[(R)-dihydrolipoyl]-L-lysyl-[protein] + succinyl-CoA = N(6)-[(R)-S(8)-succinyldihydrolipoyl]-L-lysyl-[protein] + CoA [RHEA:15213]

Sub-pathway: succinate from succinyl-CoA (ligase route)
Step 1 of 1: succinate--CoA ligase (ADP-forming) (EC 6.2.1.5); succinate--CoA ligase (GDP-forming) (EC 6.2.1.4). Genes: sucD (BSZ36_03345, A0A259TWK8), sucC (BSZ36_07385, A0A259TYN8)
  succinate + ATP + CoA = succinyl-CoA + ADP + phosphate [RHEA:17661]
  GTP + succinate + CoA = succinyl-CoA + GDP + phosphate [RHEA:22120]

Sub-pathway: fumarate from succinate (eukaryal route)
Step 1 of 1: succinate dehydrogenase (EC 1.3.5.1). Genes: BSZ36_14370 (A0A259U207)
  a quinone + succinate = fumarate + a quinol [RHEA:40523]

Sub-pathway: (S)-malate from fumarate
Step 1 of 1: fumarate hydratase (EC 4.2.1.2). Genes: aspA (BSZ36_01740, A0A259TVU3)
  (S)-malate = fumarate + H2O [RHEA:12460]
